MAN1C1: predicted functional interactions
Reactome functional interaction network. Organism: Homo sapiens.

MAN1C1 has a predicted functional interaction (classifier score) with MAN1A2 (0.88).